EMBL GEMs Streptomyces collinus Tu 365: Arginine and proline metabolism
Organism: Streptomyces collinus Tu 365
40 reactions and 46 genes.
The model file names no subsystems; reactions are grouped by the subsystem or pathway that their identifiers have in BiGG, VMH, KEGG or MetaCyc, so a group may be only a fragment of its pathway.

reaction | equation | compartment | EC | gene rule | PMID
Acetylornithine deacetylase | N2-Acetyl-L-ornithine + H2O -> Acetate + Ornithine | cytosol | 3.5.1.16 | WP_020938414.1 or WP_020943181.1 | -
Ornithine carbamoyltransferase | Carbamoyl phosphate + Ornithine <-> L-Citrulline + H+ + Phosphate | cytosol | 2.1.3.3 | WP_020942002.1 or WP_020942770.1 | -
Argininosuccinate synthase | L-Aspartate + ATP + L-Citrulline -> AMP + N(omega)-(L-Arginino)succinate + H+ + Diphosphate | cytosol | 6.3.4.5 | WP_020942982.1 or WP_078614866.1 | -
Argininosuccinate lyase | N(omega)-(L-Arginino)succinate <-> L-Arginine + Fumarate | cytosol | 4.3.2.1 | WP_020938919.1 or WP_020942982.1 or WP_078614866.1 | -
Arginine decarboxylase | L-Arginine + H+ -> Agmatine + CO2 | cytosol | 4.1.1.19 | WP_020937797.1 | -
Agmatinase | Agmatine + H2O -> Putrescine + Urea | cytosol | 3.5.3.11 | WP_020940210.1 | -
Putrescine Transaminase | 2-Oxoglutarate + Putrescine -> 4-Aminobutanal + L-Glutamate | cytosol | 2.6.1.82 | WP_020942808.1 | -
Aminobutyraldehyde dehydrogenase | 4-Aminobutanal + H2O + NAD+ -> 4-Aminobutanoate + 2 H+ + NADH | cytosol | 1.2.1.3 | WP_020941394.1 or WP_020941853.1 or WP_020942527.1 | -
4-aminobutyrate transaminase | 4-Aminobutanoate + 2-Oxoglutarate -> L-Glutamate + Succinic semialdehyde | cytosol | 2.6.1.19 | WP_020938100.1 or WP_020942545.1 or WP_043476080.1 | -
N-acetylglutamate synthase | Acetyl-CoA + L-Glutamate -> N-Acetyl-L-glutamate + CoA + H+ | cytosol | 2.3.1.1 | WP_020938939.1 or WP_020941433.1 | -
Acetylglutamate kinase | N-Acetyl-L-glutamate + ATP -> N-Acetyl-L-glutamyl 5-phosphate + ADP | cytosol | 2.7.2.8 | WP_020938938.1 | -
N-acetyl-g-glutamyl-phosphate reductase | N-Acetyl-L-glutamate 5-semialdehyde + NADP+ + Phosphate <-> N-Acetyl-L-glutamyl 5-phosphate + H+ + NADPH | cytosol | 1.2.1.38 | WP_020938940.1 or WP_020941240.1 | -
Acetylornithine transaminase | N2-Acetyl-L-ornithine + 2-Oxoglutarate <-> N-Acetyl-L-glutamate 5-semialdehyde + L-Glutamate | cytosol | 2.6.1.11 | WP_020938937.1 or WP_020943389.1 or WP_043476080.1 | -
N-acetylornithine deacetylase | N-Acetyl-L-glutamate 5-semialdehyde + H2O -> Acetate + L-Glutamate 5-semialdehyde | cytosol | - | WP_020938414.1 or WP_020943181.1 | -
L-glutamate 5-semialdehyde dehydratase (spontaneous) | L-Glutamate 5-semialdehyde -> 1-Pyrroline-5-carboxylate + H+ + H2O | cytosol | - | none (spontaneous) | -
1-pyrroline-5-carboxylate dehydrogenase | 1-Pyrroline-5-carboxylate + 2 H2O + NAD+ -> L-Glutamate + H+ + NADH | cytosol | 1.5.1.12 | WP_020942410.1 | -
Glutamate 5-kinase | ATP + L-Glutamate -> ADP + L-Glutamate 5-phosphate | cytosol | 2.7.2.11 | WP_020940014.1 | -
Glutamate-5-semialdehyde dehydrogenase | L-Glutamate 5-phosphate + H+ + NADPH -> L-Glutamate 5-semialdehyde + NADP+ + Phosphate | cytosol | 1.2.1.41 | WP_020940012.1 | -
Glutamate 5 semialdehyde dehydrogenase | L-Glutamate 5-phosphate + H+ + NADH -> L-Glutamate 5-semialdehyde + NAD+ + Phosphate | cytosol | 1.2.1.41 | WP_020940012.1 | -
2-keto-4-methylthiobutyrate transamination | L-Glutamate + 2-keto-4-methylthiobutyrate -> 2-Oxoglutarate + L-Methionine | cytosol | 2.6.1.5, 2.6.1.57 | WP_020939876.1 | -
Ornithine transaminase | 2-Oxoglutarate + Ornithine -> L-Glutamate + L-Glutamate 5-semialdehyde | cytosol | 2.6.1.13 | WP_020938583.1 or WP_020942808.1 | -
Pyrroline-5-carboxylate reductase | 1-Pyrroline-5-carboxylate + 2 H+ + NADPH -> NADP+ + L-Proline | cytosol | 1.5.1.2 | WP_020941461.1 | -
Proline dehydrogenase | FAD + L-Proline -> 1-Pyrroline-5-carboxylate + FADH2 + H+ | cytosol | 1.5.99.8 | WP_020942409.1 | -
Pyrroline-5-carboxylate reductase(nadh) | 1-Pyrroline-5-carboxylate + 2 H+ + NADH -> NAD+ + L-Proline | cytosol | 1.5.99.8 | WP_020941461.1 | -
Succinate-semialdehyde dehydrogenase (NAD) | H2O + NAD+ + Succinic semialdehyde -> 2 H+ + NADH + Succinate | cytosol | 1.2.1.24 | WP_020943045.1 or WP_078614848.1 or (WP_020938568.1 and WP_020941732.1) | -
Succinate-semialdehyde dehydrogenase (NADP) | H2O + NADP+ + Succinic semialdehyde -> 2 H+ + NADPH + Succinate | cytosol | 1.2.1.79 | WP_020938568.1 or WP_020939074.1 or WP_020940661.1 or WP_020941732.1 or WP_020942548.1 or WP_078614848.1 or (WP_020938568.1 and WP_020941732.1) | -
Spermidine synthase | S-Adenosylmethioninamine + Putrescine -> 5-Methylthioadenosine + H+ + Spermidine | cytosol | 2.5.1.16 | WP_020941268.1 | -
5  methylthioadenosine phosphorylase | 5-Methylthioadenosine + Phosphate -> Adenine + 5-Methylthio-5-deoxy-D-ribose 1-phosphate | cytosol | 2.4.2.28 | WP_020940590.1 | -
5-methylthioribose-1-phosphate isomerase | 5-Methylthio-5-deoxy-D-ribose 1-phosphate <-> 5-Methylthio-5-deoxy-D-ribulose 1-phosphate | cytosol | 5.3.1.23 | WP_043475670.1 | -
5-Methylthio-5-deoxy-D-ribulose 1-phosphate dehydratase | 5-Methylthio-5-deoxy-D-ribulose 1-phosphate -> H2O + 2,3-diketo-5-methylthio-1-phosphopentane | cytosol | 4.2.1.109 | - | -
2 3 diketo 5 methylthio 1 phosphopentane degradation reaction | 3 H2O + 2,3-diketo-5-methylthio-1-phosphopentane -> Formate + 6 H+ + Phosphate + 2-keto-4-methylthiobutyrate | cytosol | - | - | -
L Arginine pyruvate transaminase | L-Arginine + Pyruvate <-> L-Alanine + 2-Oxoarginine | cytosol | 2.6.1.84 | - | -
Oxoarginine decarboxylase | H+ + 2-Oxoarginine -> CO2 + 4-Guanidinobutanal | cytosol | 4.1.1.75 | WP_043475599.1 | -
4 Guanidinobutanoate | H2O + NAD+ + 4-Guanidinobutanal -> 2 H+ + NADH + 4 Guanidinobutanoate | cytosol | 1.2.1.54 | WP_020939731.1 | -
4-Guanidinobutanoate amidinohydrolase | H2O + 4 Guanidinobutanoate -> 4-Aminobutanoate + Urea | cytosol | 3.5.3.7 | WP_020940210.1 | -
Ornithine cyclodeaminase | Ornithine -> Ammonium + L-Proline | cytosol | 4.3.1.12 | WP_020938535.1 | -
Ornithine Decarboxylase | H+ + Ornithine -> CO2 + Putrescine | cytosol | 4.1.1.17 | WP_020937797.1 | -
Adenosylmethionine decarboxylase | S-Adenosyl-L-methionine + H+ -> S-Adenosylmethioninamine + CO2 | cytosol | 4.1.1.50 | - | -
Aminopeptidase (pro-gly) | H2O + L-Prolinylglycine -> Glycine + L-Proline | cytosol | - | WP_043475345.1 | -
Carbamoyl-phosphate synthase (glutamine-hydrolysing) | 2 ATP + L-Glutamine + H2O + Bicarbonate -> 2 ADP + Carbamoyl phosphate + L-Glutamate + 2 H+ + Phosphate | cytosol | 6.3.5.5 | WP_020938836.1 or WP_020938837.1 | -

Genes: WP_020938100.1, WP_020942545.1, WP_043476080.1, WP_020941394.1, WP_020941853.1, WP_020942527.1, WP_020938938.1, WP_020938939.1, WP_020941433.1, WP_020938414.1, WP_020943181.1, WP_020938937.1, WP_020943389.1, WP_020940210.1, WP_020938940.1, WP_020941240.1, WP_043475345.1, WP_020937797.1, WP_020938919.1, WP_020942982.1, WP_078614866.1, WP_020938836.1, WP_020938837.1, WP_020940012.1, WP_020939731.1, WP_020940014.1, WP_020940590.1, WP_043475670.1, WP_043475599.1, WP_020942002.1, WP_020942770.1, WP_020938535.1, WP_020938583.1, WP_020942808.1, WP_020942410.1, WP_020941461.1, WP_020942409.1, WP_020941268.1, WP_020943045.1, WP_078614848.1, WP_020938568.1, WP_020941732.1, WP_020939074.1, WP_020940661.1, WP_020942548.1, WP_020939876.1